# Biosynthesis of various antibiotics - Solibacillus silvestris StLB046
KEGG pathway siv00998
Organism: Solibacillus silvestris StLB046 (Prokaryotes > Bacteria > Bacilli > Solibacillus)
The steps and any description are KEGG's general ones. This genome's genes are matched to them by orthology.
Class: Metabolism > Biosynthesis of other secondary metabolites

## Reactions
- Anthraniloyl-CoA => 2-Methylquinolin-4-ol. Anthraniloyl-CoA + 2 Malonyl-CoA <=> 2-Methylquinolin-4-ol + 3 CO2 + 3 CoA (R12049, EC 2.3.1.-). Catalysed by acyl carrier protein: SSIL_3033.
